Pathway: Bisphenol degradation - Pseudofrankia inefficax
KEGG pathway fri00363
Organism: Pseudofrankia inefficax (Prokaryotes > Bacteria > Actinomycetota > Pseudofrankia)
The steps and any description are KEGG's general ones. This genome's genes are matched to them by orthology.
Class: Metabolism > Xenobiotics biodegradation and metabolism

## Reactions
  4'-Hydroxyacetophenone => 4-Hydroxyphenyl acetate. 4'-Hydroxyacetophenone + NADPH + H+ + Oxygen <=> 4-Hydroxyphenyl acetate + NADP+ + H2O (R06892, EC 1.14.13.84). Catalysed by 4-hydroxyacetophenone monooxygenase: FraEuI1c_3128, FraEuI1c_2106, FraEuI1c_3915.
  4-Hydroxyphenacyl alcohol => 4-Hydroxybenzoate. 4-Hydroxyphenacyl alcohol + Oxygen <=> 4-Hydroxybenzoate + Formate (R01305, EC 1.13.11.41). Catalysed by 2,4'-dihydroxyacetophenone dioxygenase: FraEuI1c_2103, FraEuI1c_5757.
